Organism: Galdieria sulphuraria. Proteins placed by automatic annotation (unreviewed entries).

Sub-pathway: L-glutamate from L-proline
Step 2 of 2: L-glutamate gamma-semialdehyde dehydrogenase (EC 1.2.1.88). Genes: Gasu_37950 (M2WXG9)
  L-glutamate 5-semialdehyde + NAD(+) + H2O = L-glutamate + NADH + 2 H(+) [RHEA:30235]

Pathway: L-proline degradation into L-glutamate (amino-acid degradation) in Galdieria sulphuraria.
